# Chromatin organisation > nucleosome remodeling > SWR1 chromatin remodeling complex > component SWC2

Organism: Ceratophyllum demersum
Source: MapMan bin assignment (PLAZA 5.0)

Genes assigned to this bin (1):
- CDE08G0956

Identifier: 12.4.4.2
Parent bin: Chromatin organisation > nucleosome remodeling > SWR1 chromatin remodeling complex
